MapMan bin: RNA biosynthesis > transcriptional regulation > transcription factor (AS2/LOB)
Species: Actinidia chinensis
Database: MapMan bin assignment (PLAZA 5.0)
Identifier: 15.5.24
Parent bin: RNA biosynthesis > transcriptional regulation

Genes assigned to this bin (57):
Actinidia02927, Actinidia28946, Actinidia12263, Actinidia10188, Actinidia11612, Actinidia12064, Actinidia36034, Actinidia30448, Actinidia05856, Actinidia00382, Actinidia23206, Actinidia12691, Actinidia07363, Actinidia30860, Actinidia24076, Actinidia21192, Actinidia39489, Actinidia03748, Actinidia21193, Actinidia12229, Actinidia35767, Actinidia33462, Actinidia16436, Actinidia03031, Actinidia27986,
Actinidia26627, Actinidia18181, Actinidia31414, Actinidia12781, Actinidia36508, Actinidia29721, Actinidia34368, Actinidia07111, Actinidia32151, Actinidia07805, Actinidia09564, Actinidia13658, Actinidia37667, Actinidia33908, Actinidia19350, Actinidia33333, Actinidia09563, Actinidia22685, Actinidia25248, Actinidia26303, Actinidia37118, Actinidia39110, Actinidia04932, Actinidia38255, Actinidia18934,
Actinidia07616, Actinidia19122, Actinidia37810, Actinidia32828, Actinidia33320, Actinidia17637, Actinidia09032
